Protein neddylation in Zygotorulaspora mrakii

Class: Protein modification. Proteins placed by automatic annotation (unreviewed entries).

Other members. Genes: HG535_0A02280 (A0A7H9AVB7)
